Ethanolamine degradation in Pseudomonas kribbensis

Class: Amine and polyamine degradation. Proteins placed by automatic annotation (unreviewed entries).

Member: ethanolamine ammonia-lyase (EC 4.3.1.7). Genes: eutB (DLD99_25420, A0A345RWK8), eutC (DLD99_25425, A0A345RZ10)
  ethanolamine = acetaldehyde + NH4(+) [RHEA:15313]
